Organism: Olea europaea
Source: MapMan bin assignment (PLAZA 5.0)

Core module (8):
Oeu062684.4, Oeu015966.1, Oeu017728.1, Oeu030097.4, Oeu024691.1, Oeu035057.1, Oeu022164.1, Oeu005536.2

CAK kinase module (5):
Oeu061231.1, Oeu031798.1, Oeu012104.3, Oeu026957.1, Oeu064081.1

MapMan bin: RNA biosynthesis > RNA polymerase II-dependent transcription > transcription initiation > TFIIh basal transcription factor complex
Identifier: 15.3.3.5
Parent bin: RNA biosynthesis > RNA polymerase II-dependent transcription > transcription initiation
Child terms with annotated genes: RNA biosynthesis > RNA polymerase II-dependent transcription > transcription initiation > TFIIh basal transcription factor complex > core module (8); RNA biosynthesis > RNA polymerase II-dependent transcription > transcription initiation > TFIIh basal transcription factor complex > CAK kinase module (5)
